Organism: Catellatospora bangladeshensis. Proteins placed by automatic annotation (unreviewed entries).

Sub-pathway: D-glyceraldehyde 3-phosphate and glycerone phosphate from D-glucose
Step 2 of 4: glucose-6-phosphate isomerase (EC 5.3.1.9). Genes: pgi (Cba03nite_05350, A0A8J3JEI3)
  alpha-D-glucose 6-phosphate = beta-D-fructose 6-phosphate [RHEA:11816]
Step 3 of 4: diphosphate--fructose-6-phosphate 1-phosphotransferase (EC 2.7.1.90). Genes: pfkA1 (Cba03nite_03310, A0A8J3JEB6)
  beta-D-fructose 6-phosphate + diphosphate = beta-D-fructose 1,6-bisphosphate + phosphate + H(+) [RHEA:13613]
Step 3 of 4: 6-phosphofructokinase (EC 2.7.1.11). Genes: pfkA (Cba03nite_11450, A0A8J3NHZ8)
  beta-D-fructose 6-phosphate + ATP = beta-D-fructose 1,6-bisphosphate + ADP + H(+) [RHEA:16109]
Step 4 of 4: fructose-bisphosphate aldolase (EC 4.1.2.13). Genes: fba (Cba03nite_57840, A0A8J3JSP2)
  beta-D-fructose 1,6-bisphosphate = D-glyceraldehyde 3-phosphate + dihydroxyacetone phosphate [RHEA:14729]

Sub-pathway: D-glyceraldehyde 3-phosphate from glycerone phosphate
Step 1 of 1: triose-phosphate isomerase (EC 5.3.1.1). Genes: tpiA (Cba03nite_05290, A0A8J3NF95)
  D-glyceraldehyde 3-phosphate = dihydroxyacetone phosphate [RHEA:18585]

Sub-pathway: pyruvate from D-glyceraldehyde 3-phosphate
Step 2 of 5: phosphoglycerate kinase (EC 2.7.2.3). Genes: pgk (Cba03nite_05280, A0A8J3JL83)
  (2R)-3-phosphoglycerate + ATP = (2R)-3-phospho-glyceroyl phosphate + ADP [RHEA:14801]
Step 3 of 5: phosphoglycerate mutase (2,3-diphosphoglycerate-dependent) (EC 5.4.2.11); phosphoglycerate mutase (2,3-diphosphoglycerate-independent) (EC 5.4.2.12). Genes: gpmA (Cba03nite_08580, A0A8J3JLW5)
  (2R)-2-phosphoglycerate = (2R)-3-phosphoglycerate [RHEA:15901]
Step 4 of 5: phosphopyruvate hydratase (EC 4.2.1.11). Genes: eno (Cba03nite_67580, A0A8J3JMZ4)
  (2R)-2-phosphoglycerate = phosphoenolpyruvate + H2O [RHEA:10164]
Step 5 of 5: pyruvate kinase (EC 2.7.1.40). Genes: pyk (Cba03nite_04730, A0A8J3JAG6)
  pyruvate + ATP = phosphoenolpyruvate + ADP + H(+) [RHEA:18157]

Pathway: glycolysis (carbohydrate degradation) in Catellatospora bangladeshensis.
